A KEGG organism pathway
Organism: Acidiferrobacter thiooxydans (Prokaryotes > Bacteria > other Gammaproteobacteria > Acidiferrobacter)
Derived from the reference map by orthology, which does not show that the pathway is active here.
Only part of this genome's gene assignments is listed here.

## Genes
A9R16_010780: PAS domain S-box protein [K13924; EC 2.1.1.80, 3.1.1.61]

This pathway is Bacterial chemotaxis - Acidiferrobacter thiooxydans.
KEGG pathway aty02030
Class: Cellular Processes > Cell motility
